Organism: Panicum hallii
Source: MapMan bin assignment (PLAZA 5.0)

Flavoprotein component SDH1 (2):
Pahal.6G009900, Pahal.9G067400

Iron-sulphur component SDH2 (2):
Pahal.6G018200, Pahal.2G246100

Membrane-anchor component SDH3 (2):
Pahal.1G023550 Pahal.7G022800

Membrane-anchor component SDH4 (1):
Pahal.3G306500

Component SDH5 (1):
Pahal.5G108100

Component SDH6 (1):
Pahal.6G010900

Component SDH7 (1):
Pahal.2G252900

Component SDH8 (1):
Pahal.4G346600

MapMan bin: Cellular respiration > tricarboxylic acid cycle > succinate dehydrogenase complex > components
Identifier: 2.3.6.1
Parent bin: Cellular respiration > tricarboxylic acid cycle > succinate dehydrogenase complex
Child terms with annotated genes: Cellular respiration > tricarboxylic acid cycle > succinate dehydrogenase complex > components > flavoprotein component SDH1 (2); Cellular respiration > tricarboxylic acid cycle > succinate dehydrogenase complex > components > iron-sulphur component SDH2 (2); Cellular respiration > tricarboxylic acid cycle > succinate dehydrogenase complex > components > membrane-anchor component SDH3 (2); Cellular respiration > tricarboxylic acid cycle > succinate dehydrogenase complex > components > membrane-anchor component SDH4 (1); Cellular respiration > tricarboxylic acid cycle > succinate dehydrogenase complex > components > component SDH5 (1); Cellular respiration > tricarboxylic acid cycle > succinate dehydrogenase complex > components > component SDH6 (1); Cellular respiration > tricarboxylic acid cycle > succinate dehydrogenase complex > components > component SDH7 (1); Cellular respiration > tricarboxylic acid cycle > succinate dehydrogenase complex > components > component SDH8 (1)
